Minicystis-rosea (paromita98/RECONSTRUCTION-OF-GENOME-SCALE-METABOLIC-MODEL): ergothioneine biosynthesis I (bacteria)
Organism: Minicystis rosea
3 reactions and 2 genes.

1. L-Glutamate:L-cysteine gamma-ligase (ADP-forming), EC 6.3.2.2
   ATP + L-Glutamate + L-Cysteine → H+ + ADP + Phosphate + gamma-Glutamylcysteine  (cytosol)
   Genes: NZ_CP016211_1_3162322_3161237
   KEGG R00894; MetaNetX MNXR100074

2. S-Adenosyl-L-methionine:Nalpha,Nalpha-dimethyl-L-histidine Nalpha-methyltransferase, EC 2.1.1.44
   H+ + S-Adenosyl-homocysteine + Hercynine → S-Adenosyl-L-methionine + Nalpha,Nalpha-Dimethyl-L-histidine  (cytosol)
   Genes: NZ_CP016211_1_8884527_8883643
   KEGG R04436; MetaNetX MNXR108889

3. S-adenosyl-L-methionine:L-histidine Nalpha-methyltransferase, EC 2.1.1.44
   3 S-Adenosyl-L-methionine + L-Histidine ⇌ 3 H+ + 3 S-Adenosyl-homocysteine + Hercynine  (cytosol)
   Genes: NZ_CP016211_1_8884527_8883643
   KEGG R01169; MetaNetX MNXR106850

Genes: NZ_CP016211_1_3162322_3161237, NZ_CP016211_1_8884527_8883643